Organism: Paenibacillus oralis. Proteins placed by automatic annotation (unreviewed entries).

Sub-pathway: 5-aminolevulinate from L-glutamyl-tRNA(Glu)
Step 1 of 2: glutamyl-tRNA reductase (EC 1.2.1.70). Genes: hemA (EHV15_00200, A0A3P3TVY3)
  (S)-4-amino-5-oxopentanoate + tRNA(Glu) + NADP(+) = L-glutamyl-tRNA(Glu) + NADPH + H(+) [RHEA:12344]
Step 2 of 2: glutamate-1-semialdehyde 2,1-aminomutase (EC 5.4.3.8). Genes: hemL (EHV15_00175, A0A3P3TUZ4), hemL (EHV15_13530, A0A3P3U0F9)
  (S)-4-amino-5-oxopentanoate = 5-aminolevulinate [RHEA:14265]

Sub-pathway: coproporphyrinogen-III from 5-aminolevulinate
Step 1 of 4: porphobilinogen synthase (EC 4.2.1.24). Genes: hemB (EHV15_00180, A0A3P3TTV3)
  2 5-aminolevulinate = porphobilinogen + 2 H2O + H(+) [RHEA:24064]
Step 4 of 4: uroporphyrinogen decarboxylase (EC 4.1.1.37). Genes: hemE (EHV15_18940, A0A3P3U5A4)
  uroporphyrinogen III + 4 H(+) = coproporphyrinogen III + 4 CO2 [RHEA:19865]

Pathway: protoporphyrin-IX biosynthesis (porphyrin-containing compound metabolism) in Paenibacillus oralis.
